Pathway: Butanoate metabolism - Clostridium caseinilyticum
KEGG pathway ccak00650
Organism: Clostridium caseinilyticum (Prokaryotes > Bacteria > Clostridia > Clostridium)
Projected from a reference pathway through KEGG orthologs, so not all of it need apply to this organism.
Only part of this genome's gene assignments is listed here.
Class: Metabolism > Carbohydrate metabolism

## Reactions
  Pyruvate => Acetyl-CoA. Acetyl-CoA + Formate <=> CoA + Pyruvate (R00212, EC 2.3.1.54). Catalysed by formate C-acetyltransferase: pflB (ACFLKC_15250).
  Pyruvate => Acetyl-CoA. 2 Reduced ferredoxin + Acetyl-CoA + CO2 + 2 H+ <=> 2 Oxidized ferredoxin + Pyruvate + CoA (R01196, EC 1.2.7.1). Catalysed by pyruvate-ferredoxin/flavodoxin oxidoreductase: nifJ (ACFLKC_12235).
  Butanal => Butanoyl-CoA. Butanal + CoA + NAD+ <=> Butanoyl-CoA + NADH + H+ (R01172, EC 1.2.1.10). Catalysed by acetaldehyde dehydrogenase / alcohol dehydrogenase: adhE (ACFLKC_01520).
  Butanoic acid <=> Butanoylphosphate. ATP + Butanoic acid <=> ADP + Butanoylphosphate (R01688, EC 2.7.2.7). Catalysed by butyrate kinase: buk (ACFLKC_16530), buk (ACFLKC_16540).
  Crotonoyl-CoA <=> (S)-3-Hydroxybutanoyl-CoA. (S)-3-Hydroxybutanoyl-CoA <=> Crotonoyl-CoA + H2O (R03026, EC 4.2.1.150). Catalysed by short-chain-enoyl-CoA hydratase: ACFLKC_15185.
